# MAPK signaling pathway - plant - Micromonas pusilla
KEGG pathway mpp04016
Organism: Micromonas pusilla (Eukaryotes > Plants > Green algae > Mamiellophyceae)
Genes are placed on KEGG's reference pathway by orthology. The organism may not use every step.
Class: Environmental Information Processing > Signal transduction

Mitogen-activated protein kinase (MAPK) cascades, the evolutionarily conserved signaling modules in all eukaryotes, serve in transducing extracellular signals to the nucleus or cytoplasm for appropriate cellular responses, including cell division, differentiation, programmed cell death, and adaption to various stresses. In plant, several cascades are triggered by different biotic and abiotic stress stimuli such as pathogen infection, wounding, low temperature, drought, osmotic shock, high salinity, and reactive oxygen species. MAPK pathways also play pivotal roles in processes such as hormonal and developmental signaling. Multiple functional pathways initiated from distinct receptors often share the same kinase components while maintaining their signaling specificity. In contrast to those of animals and fungi, all the plant MAPK genes that have been reported belong to extracellular signal-regulated kinase (ERK) subfamily.

Interactions and regulation (reference wiring, genes placed by orthology):
- MICPUCDRAFT_20218 [ndk]/MICPUCDRAFT_35405 [ndk]/MICPUCDRAFT_60912 [ndk] activates MICPUCDRAFT_27380 [MPK6] by phosphorylation.
- MICPUCDRAFT_42701 [MKK3] activates JGI:MicpuC2_38711 by phosphorylation.
- MICPUCDRAFT_42701 [MKK3] activates MICPUCDRAFT_27380 [MPK6] by phosphorylation.
- MICPUCDRAFT_17784 [MKK2] activates MICPUCDRAFT_27380 [MPK6] by phosphorylation.

Genes:
- MICPUCDRAFT_17784: uncharacterized protein [K20603; EC 2.7.12.2]
- MICPUCDRAFT_27380: uncharacterized protein [K14512; EC 2.7.11.24]
- MICPUCDRAFT_20218: uncharacterized protein [K00940; EC 2.7.4.6]
- MICPUCDRAFT_35405: uncharacterized protein [K00940; EC 2.7.4.6]
- MICPUCDRAFT_60912: uncharacterized protein [K00940; EC 2.7.4.6]
- MICPUCDRAFT_42701: uncharacterized protein [K20607; EC 2.7.12.2]
- JGI:MicpuC2_38711 (MICPUCDRAFT_38711): uncharacterized protein [K20535; EC 2.7.11.24]
- MICPUCDRAFT_6675: uncharacterized protein [K20726]
- MICPUCDRAFT_51334: p-type ATPase superfamily [K17686; EC 7.2.2.8]
- MICPUCDRAFT_56356: p-type ATPase superfamily [K17686; EC 7.2.2.8]
- MICPUCDRAFT_58940: uncharacterized protein [K17686; EC 7.2.2.8]
- MICPUCDRAFT_61412: p-type ATPase superfamily [K17686; EC 7.2.2.8]
- MICPUCDRAFT_45882: uncharacterized protein [K14498; EC 2.7.11.1]
- MICPUCDRAFT_12795: uncharacterized protein [K02183]
- MICPUCDRAFT_14630: uncharacterized protein [K02183]
- MICPUCDRAFT_22291: uncharacterized protein [K02183]
- ODA-LC5 (MICPUCDRAFT_24914): flagellar outer dynein arm light chain 5 [K02183]
- MICPUCDRAFT_34833: uncharacterized protein [K02183]
- ODA-DC3 (MICPUCDRAFT_49419): outer dynein arm docking complex 3 [K02183]
- CAM (MICPUCDRAFT_49475): calmodulin [K02183]
- MICPUCDRAFT_54225: uncharacterized protein [K02183]
- MICPUCDRAFT_57816: uncharacterized protein [K02183]
- MICPUCDRAFT_8872: uncharacterized protein [K02183]
